7,8-dihydroneopterin triphosphate biosynthesis in Actinoplanes teichomyceticus

Class: Cofactor biosynthesis. Proteins placed by automatic annotation (unreviewed entries).

Sub-pathway: 7,8-dihydroneopterin triphosphate from GTP
Step 1 of 1: GTP cyclohydrolase I (EC 3.5.4.16). Genes: folE (FHX34_108171, Q6ZZH1), FHX34_1011124 (A0A561WQL0), FHX34_1011271 (A0A561WQZ7)
  GTP + H2O = 7,8-dihydroneopterin 3'-triphosphate + formate + H(+) [RHEA:17473]
